Adenosylcobalamin biosynthesis in Roseovarius tolerans

Class: Cofactor biosynthesis. Proteins placed by automatic annotation (unreviewed entries).

Sub-pathway: cob(II)yrinate a,c-diamide from precorrin-2 (aerobic route)
Step 9 of 10: hydrogenobyrinic acid a,c-diamide synthase (glutamine-hydrolyzing) (EC 6.3.5.9). Genes: cobB_2 (ROTO_32090, A0A0L6CR47)
  hydrogenobyrinate + 2 L-glutamine + 2 ATP + 2 H2O = hydrogenobyrinate a,c-diamide + 2 L-glutamate + 2 ADP + 2 phosphate + 2 H(+) [RHEA:12544]

Sub-pathway: adenosylcobalamin from cob(II)yrinate a,c-diamide
Step 2 of 7: corrinoid adenosyltransferase (EC 2.5.1.17). Genes: ROTO_34430 (A0A0L6CQH2)
  2 cob(II)yrinate a,c diamide + reduced [electron-transfer flavoprotein] + 2 ATP = 2 adenosylcob(III)yrinate a,c-diamide + 2 triphosphate + oxidized [electron-transfer flavoprotein] + 3 H(+) [RHEA:11528]
  2 cob(II)alamin + reduced [electron-transfer flavoprotein] + 2 ATP = 2 adenosylcob(III)alamin + 2 triphosphate + oxidized [electron-transfer flavoprotein] + 3 H(+) [RHEA:28671]
Step 2 of 7: corrinoid adenosyltransferase (EC 2.5.1.17). Genes: cobO (ROTO_04450, A0A0L6CZA9)
  2 cob(II)alamin + reduced [electron-transfer flavoprotein] + 2 ATP = 2 adenosylcob(III)alamin + 2 triphosphate + oxidized [electron-transfer flavoprotein] + 3 H(+) [RHEA:28671]
  2 cob(II)yrinate a,c diamide + reduced [electron-transfer flavoprotein] + 2 ATP = 2 adenosylcob(III)yrinate a,c-diamide + 2 triphosphate + oxidized [electron-transfer flavoprotein] + 3 H(+) [RHEA:11528]
Step 5 of 7: adenosylcobinamide-phosphate guanylyltransferase (EC 2.7.7.62); adenosylcobinamide kinase (EC 2.7.1.156). Genes: cobP (ROTO_26420, A0A0L6CST1)
  adenosylcob(III)inamide phosphate + GTP + H(+) = adenosylcob(III)inamide-GDP + diphosphate [RHEA:22712]
  adenosylcob(III)inamide + GTP = adenosylcob(III)inamide phosphate + GDP + H(+) [RHEA:15765]
  adenosylcob(III)inamide + ATP = adenosylcob(III)inamide phosphate + ADP + H(+) [RHEA:15769]
Step 7 of 7: adenosylcobinamide-GDP ribazoletransferase (EC 2.7.8.26). Genes: cobS_2 (ROTO_28950, A0A0L6CSR5)
  alpha-ribazole + adenosylcob(III)inamide-GDP = adenosylcob(III)alamin + GMP + H(+) [RHEA:16049]
  alpha-ribazole 5'-phosphate + adenosylcob(III)inamide-GDP = adenosylcob(III)alamin 5'-phosphate + GMP + H(+) [RHEA:23560]

Not placed at a step:
Member: threonine-phosphate decarboxylase (EC 4.1.1.81). Genes: cobD (ROTO_11750, A0A0L6CX09)
  O-phospho-L-threonine + H(+) = (R)-1-aminopropan-2-yl phosphate + CO2 [RHEA:11492]
Other members. Genes: cobQ (ROTO_32720, A0A0L6CQZ6), cobH (ROTO_32160, A0A0L6CR35), cobJ (ROTO_32140, A0A0L6CR49), cobK (ROTO_32130, A0A0L6CR75), cobL (ROTO_32120, A0A0L6CRE5), cobM (ROTO_32100, A0A0L6CRR6), cobI (ROTO_32150, A0A0L6CRS2), cobD (ROTO_11760, A0A0L6CWZ3)
